Carbohydrate-active enzymes of one genome, by CAZy family (JGI protein ids).
Glycoside Hydrolases (GH) in 47 proteins; GlycosylTransferases (GT) in 83 proteins; Polysaccharide Lyases (PL) in 7 proteins; Auxiliary Activitys (AA) in 7 proteins; Carbohydrate-Binding Modules (CBM) in 18 proteins

GH1 (1): 54108
GH2 (1): 21329
GH5 (5): 42136; 21132; 48241; 31594; 42619
GH9 (3): 40888; 21945; 27457
GH9+GH9 (1): 31672
GH13 (4): 52334; 45948; 31152; 46135
GH13+GT5 (1): 23951
GH14 (2): 52645; 52843
GH16 (3): 26691; 27518; 27219
GH16+GH16 (1): 31051
GH27 (1): 29147
GH28 (1): 39887
GH31 (2): 40489; 23087
GH32 (1): 51619
GH35 (1): 29711
GH36 (2): 38870; 53468
GH37 (1): 40634
GH38 (1): 33486
GH46 (1): 28340
GH47 (4): 39295; 6732; 16048; 53132
GH51 (1): 46882
GH63 (1): 50920
GH77 (1): 22654
GH85 (1): 40281
GH125 (1): 49348
GHnc (1): 3861
GT1 (3): 26509; 42847; 34035
GT2 (6): 38951; 44658; 47668; 32919; 40696; 43838
GT2+GH9 (1): 53692
GT4 (9): 49772; 28559; 29357; 18969; 43000; 26870; 7378; 46322; 20164
GT5 (6): 45920; 12198; 49687; 3641; 54380; 27869
GT8 (3): 43591; 46244; 5772
GT10 (1): 40836
GT20 (2): 30567; 54331
GT21 (1): 40336
GT22 (3): 51588; 38543; 40848
GT24 (1): 32408
GT28 (1): 27198
GT31 (2): 42591; 40191
GT32 (3): 48390; 44297; 21087
GT33 (1): 22881
GT35 (2): 34150; 42080
GT41 (1): 45066
GT47 (2): 51783; 43014
GT48 (2): 45688; 34012
GT49 (5): 45376; 15183; 21487; 52999; 25391
GT50 (1): 26937
GT57 (2): 40856; 38515
GT58 (1): 42357
GT59 (1): 30708
GT64 (2): 16482; 44907
GT66 (1): 41030
GT71 (2): 42827; 39125
GT75 (1): 39153
GT76 (1): 43472
GT77 (3): 31209; 22432; 43196
GT95 (3): 39810; 45321; 30361
GT96 (1): 18932
GTnc (7): 14001; 25938; 49313; 31253; 38738; 38431; 47960
PL14 (7): 43018; 45209; 40340; 40337; 40338; 2598; 47610
AA2 (3): 21171; 52534; 12215
AA3 (1): 25167
AA6 (1): 49819
AA15 (1): 22105
AAnc (1): 39761
CBM20 (6): 2205; 25980; 41538; 40243; 41940; 40014
CBM20+GH77 (1): 18720
CBM45 (1): 43861
CBM45+CBM45 (1): 43015
CBM47 (1): 12790
CBM48 (4): 45175; 38419; 48012; 29083
CBM48+GH13 (2): 34323; 27449
CBM50 (1): 16491
CBM53+CBM53+CBM53+GT5 (1): 39198

The entry described above is Chlorellaceae sp. bin 3300059473_4966 v1.0 (Trebou4966_1).